EMBL GEMs Micrococcus lylae NBRC 15355: Citric Acid Cycle
Organism: Micrococcus lylae NBRC 15355
16 reactions and 19 genes.
The model file names no subsystems; reactions are grouped by the subsystem or pathway that their identifiers have in BiGG, VMH, KEGG or MetaCyc, so a group may be only a fragment of its pathway.

- CoA + S Succinyldihydrolipoamide → Succinyl-CoA + Dihydrolipoamide in the cytosol. Oxoglutarate dehydrogenase (dihydrolipoamide S-succinyltransferase) (EC 2.3.1.61), encoded by WP_067188631.1.
- ATP + CoA + Succinate ⇌ ADP + Phosphate + Succinyl-CoA in the cytosol. Succinyl-CoA synthetase (ADP-forming) (EC 6.2.1.5), encoded by WP_067190441.1 and WP_067190443.1.
- 2-Demethylmenaquinol 8 + Fumarate → 2-Demethylmenaquinone 8 + Succinate in the cytosol. Fumarate reductase (EC 1.3.99.1), encoded by WP_067188035.1 and WP_067188038.1 and WP_067188041.1 and WP_082739465.1.
- Fumarate + H2O ⇌ L-Malate in the cytosol. Fumarase (EC 4.2.1.2), encoded by WP_067188118.1.
- L-Malate + NAD+ ⇌ H+ + NADH + Oxaloacetate in the cytosol. Malate dehydrogenase (EC 1.1.1.37), encoded by WP_067191449.1 or WP_067192368.1 or WP_082740141.1.
- Acetyl-CoA + H2O + Oxaloacetate → Citrate + CoA + H+ in the cytosol. Citrate synthase (EC 2.3.3.3), encoded by WP_067189008.1 or WP_067191117.1.
- Citrate ⇌ Isocitrate in the cytosol. Aconitase (EC 4.2.1.3), encoded by WP_067191162.1.
- Cis-Aconitate + H2O ⇌ Isocitrate in the cytosol. Aconitase (half-reaction B, Isocitrate hydro-lyase) (EC 4.2.1.3), encoded by WP_067191162.1.
- Isocitrate + NADP+ ⇌ 2-Oxoglutarate + CO2 + NADPH in the cytosol. Isocitrate dehydrogenase (NADP) (EC 1.1.1.42), encoded by WP_067187974.1.
- 2-Oxoglutarate + H+ → CO2 + Succinic semialdehyde in the cytosol. 2 oxoglutarate decarboxylase (EC 4.1.1.71), encoded by WP_067189130.1.
- Citrate ⇌ Cis-Aconitate + H2O in the cytosol. Aconitase (half-reaction A, Citrate hydro-lyase) (EC 4.2.1.3), encoded by WP_067191162.1.
- Citrate → Acetate + Oxaloacetate in the cytosol. Citrate lyase (EC 4.1.3.6), encoded by WP_067189800.1.
- L-Malate + Ubiquinone-8 → Oxaloacetate + Ubiquinol-8 in the cytosol. Malate dehydrogenase (ubiquinone 8 as acceptor), encoded by WP_067188805.1.
- L-Malate + Menaquinone 8 → Menaquinol 8 + Oxaloacetate in the cytosol. Malate dehydrogenase (menaquinone 8 as acceptor), encoded by WP_067188805.1.
- Fumarate + Menaquinol 8 → Menaquinone 8 + Succinate in the cytosol. Fumarate reductase, encoded by WP_067188035.1 and WP_067188038.1 and WP_067188041.1 and WP_082739465.1.
- FADH2 + Fumarate → FAD + Succinate in the cytosol. Succinate dehydrogenase (EC 1.3.5.1), encoded by WP_082739815.1 or (WP_067188035.1 and WP_067188038.1 and WP_067188041.1 and WP_082739465.1).